A KEGG organism pathway
Organism: Streptomyces aurantiacus (Prokaryotes > Bacteria > Actinomycetota > Streptomyces)
Projected from a reference pathway through KEGG orthologs, so not all of it need apply to this organism.

[Reactions]
* 2-Hydroxy-2,4-pentadienoate => 4-Hydroxy-2-oxopentanoate. 2-Hydroxy-2,4-pentadienoate + H2O <=> 4-Hydroxy-2-oxopentanoate (R02601, EC 4.2.1.80). Catalysed by 2-keto-4-pentenoate hydratase: mhpD (GCM10017557_18230).
* 4-Hydroxy-2-oxopentanoate => Pyruvate + Acetaldehyde. Acetaldehyde + Pyruvate <=> 4-Hydroxy-2-oxopentanoate (R00750, EC 4.1.3.39). Catalysed by 4-hydroxy 2-oxovalerate aldolase: GCM10017557_18250.
* Acetaldehyde => Acetyl-CoA. Acetaldehyde + CoA + NAD+ <=> Acetyl-CoA + NADH + H+ (R00228, EC 1.2.1.10). Catalysed by acetaldehyde dehydrogenase: GCM10017557_18240.
* 2-Hydroxymuconate <=> gamma-Oxalocrotonate (R03966, EC 5.3.2.6). Catalysed by 4-oxalocrotonate tautomerase: GCM10017557_79420.

[Compounds on the reference map, across all species]
Pyruvate; Acetyl-CoA; Acetaldehyde; Catechol; Anthranilate; Benzoate; 2-Hydroxy-2,4-pentadienoate; Salicylate; 2-Hydroxy-6-oxo-6-phenylhexa-2,4-dienoate; 4-Chlorobenzoate; 2-Hydroxymuconate; Biphenyl-2,3-diol; 4-Chlorophenylacetate; gamma-Oxalocrotonate; 2,2',3-Trihydroxybiphenyl; 4-Hydroxy-2-oxopentanoate; 1,1-Dichloro-2,2-bis(4-chlorophenyl)ethylene; DDT; 4-Chlorobiphenyl; cis-2,3-Dihydro-2,3-dihydroxy-4'-chlorobiphenyl; 2,3-Dihydroxy-4'-chlorobiphenyl; 2-Hydroxy-6-oxo-6-(4'-chlorophenyl)-hexa-2,4-dienoate; Biphenyl; cis-2,3-Dihydro-2,3-dihydroxybiphenyl; 1,1-Dichloro-2-(dihydroxy-4'-chlorophenyl)-2-(4'-chlorophenyl)ethylene; 6-Oxo-2-hydroxy-7-(4'-chlorophenyl)-3,8,8-trichloroocta-2E,4E,7E-trienoate; 2-(4'-Chlorophenyl)-3,3-dichloropropenoate; 2,3,7,8-Tetrachlorodibenzodioxin; Dibenzofuran; 2-Hydroxy-6-oxo-6-(2-hydroxyphenyl)-hexa-2,4-dienoate; Dibenzo-p-dioxin; 2,2',3-Trihydroxydiphenylether; 2-Hydroxy-6-oxo-6-(2-hydroxyphenoxy)-hexa-2,4-dienoate; Carbazole; 2'-Aminobiphenyl-2,3-diol; 2-Hydroxy-6-oxo-(2'-aminophenyl)-hexa-2,4-dienoate; 3,4,3',4'-Tetrachlorobiphenyl; 2-Hydroxy-3-chloropenta-2,4-dienoate; 3,3',4,4',5-Pentachlorobiphenyl; 1,2,3,7,8-Pentachlorodibenzodioxin; 1,2,3,4,7,8-Hexachlorodibenzodioxin; 1,2,3,6,7,8-Hexachlorodibenzodioxin; 1,2,3,7,8,9-Hexachlorodibenzodioxin; 1,2,3,4,6,7,8-Heptachlorodibenzodioxin; 2,3,7,8-Tetrachlorodibenzofuran; 1,2,3,7,8-Pentachlorodibenzofuran; 2,3,4,7,8-Pentachlorodibenzofuran; 1,2,3,4,7,8-Hexachlorodibenzofuran; 1,2,3,7,8,9-Hexachlorodibenzofuran; 1,2,3,6,7,8-Hexachlorodibenzofuran; 2,3,4,6,7,8-Hexachlorodibenzofuran; 1,2,3,4,6,7,8-Heptachlorodibenzofuran; 1,2,3,4,7,8,9-Heptachlorodibenzofuran; 1,2,3,4,6,7,8,9-Octachlorodibenzofuran; 3,4,4',5-Tetrachlorobiphenyl; 3,4,5,3',4',5'-Hexachlorobiphenyl; 2,3,4,3',4'-Pentachlorobiphenyl; 2,3,4,4',5-Pentachlorobiphenyl; 2,3',4,4',5-Pentachlorobiphenyl; 2,3',4,4',5'-Pentachlorobiphenyl; 2,3,3',4,4',5-Hexachlorobiphenyl; 2,3,3',4,4',5'-Hexachlorobiphenyl; 2,3',4,4',5,5'-Hexachlorobiphenyl; 2,3,3',4,4',5,5'-Heptachlorobiphenyl; 1,2,3,4,6,7,8,9-Octachlorodibenzo-p-dioxin; cis-3-[2,2-Dichloro-1-(4-chlorophenyl)vinyl]-6-chlorocyclohexa-3,5-diene-1,2-diol

Name of this pathway: Dioxin degradation - Streptomyces aurantiacus
KEGG pathway sgm00621
Class: Metabolism > Xenobiotics biodegradation and metabolism

Dioxins and dioxin-like compounds, including PCDDs, PCDFs and PCBs, are persistent organic pollutants (POPs) that are resistant to environmental degradation. However, POPs can be degraded by certain microorganisms with acquisition of a novel set of enzymes, such as biphenyl degradation by Paraburkholderia xenovorans LB400 involving four novel enzymes encoded in operon-like structures. DDT, another POP, and carbazol are also known to be degraded in similar pathways.

[Related pathways]
* Citrate cycle (TCA cycle); Tyrosine metabolism; Benzoate degradation; Fluorobenzoate degradation; Pyruvate metabolism; Aminobenzoate degradation
